AMP biosynthesis via de novo pathway in Oribacterium sinus F0268

Class: Purine metabolism. Proteins placed by automatic annotation (unreviewed entries).

Sub-pathway: AMP from IMP
Step 1 of 2: adenylosuccinate synthase (EC 6.3.4.4). Genes: purA (HMPREF6123_0526, C2KVK7), purA (HMPREF6123_0544, C2KVM5)
  IMP + L-aspartate + GTP = N(6)-(1,2-dicarboxyethyl)-AMP + GDP + phosphate + 2 H(+) [RHEA:15753]
Step 2 of 2: adenylosuccinate lyase (EC 4.3.2.2). Genes: purB (HMPREF6123_0542, C2KVM3)
  (2S)-2-[5-amino-1-(5-phospho-beta-D-ribosyl)imidazole-4-carboxamido]succinate = 5-amino-1-(5-phospho-beta-D-ribosyl)imidazole-4-carboxamide + fumarate [RHEA:23920]
  N(6)-(1,2-dicarboxyethyl)-AMP = fumarate + AMP [RHEA:16853]
